Alpha-ribazole biosynthesis in Aphanomyces invadans

Class: Nucleoside biosynthesis. Proteins placed by automatic annotation (unreviewed entries).

Sub-pathway: alpha-ribazole from 5,6-dimethylbenzimidazole
Step 1 of 2: nicotinate-nucleotide--dimethylbenzimidazole phosphoribosyltransferase (EC 2.4.2.21). Genes: DYB32_010373 (A0A418AG66)
  5,6-dimethylbenzimidazole + nicotinate beta-D-ribonucleotide = alpha-ribazole 5'-phosphate + nicotinate + H(+) [RHEA:11196]
